protein N-glycosylation processing phase (plants and animals) in Microchloropsis gaditana
Subsystem of 16bestgem Nannochloropsis gaditana, a genome-scale metabolic model of Microchloropsis gaditana. It holds 4 reactions and 7 genes.

- Glc3Man9(GlcNAc)2-[protein] + H2O -> Glc2Man9(GlcNAc)2-[protein] + β-D-glucopyranose in the cytosol. mannosyl-oligosaccharide glucosidase isoform 1, encoded by (Naga_102031g1) or (Naga_100021g40) or (Naga_100192g10).
- Glc2Man9(GlcNAc)2-[protein] + H2O -> GlcMan9(GlcNAc)2-[protein] + α-D-glucopyranose in the cytosol. alpha-glucosidase ii, encoded by Naga_100017g38.
- GlcMan9(GlcNAc)2-[protein] + H2O -> Man8(GlcNAc)2-[protein] (isomer 8A1,2,3B1,2) + D-glucosyl-α(1→3)- α-D-mannose in the cytosol. endo-alpha-D-mannosidase, encoded by (Naga_100009g18) or (Naga_100017g71 and Naga_100009g18) or (Naga_100017g71) or (Naga_100076g22).
- GlcMan9(GlcNAc)2-[protein] + H2O -> Man9GlcNAc2-[protein] (isomer 9A1,2,3B1,2,3) + α-D-glucopyranose in the cytosol. alpha-glucosidase ii, encoded by Naga_100017g38.

Genes: Naga_102031g1, Naga_100021g40, Naga_100192g10, Naga_100009g18, Naga_100017g71, Naga_100076g22, Naga_100017g38